Iron-sulfur cluster biosynthesis in Tenebrionibacter intestinalis

Class: Cofactor biosynthesis. Proteins placed by automatic annotation (unreviewed entries).

Member: cysteine desulfurase (EC 2.8.1.7). Genes: iscS (JJB97_12070, A0A8K0V6J8)
  (sulfur carrier)-H + L-cysteine = (sulfur carrier)-SH + L-alanine [RHEA:43892]
